MapMan bin: Phytohormone action > cytokinin > perception and signal transduction > signal transducer (AHP)
Species: Glycine max
Database: MapMan bin assignment (PLAZA 5.0)
Identifier: 11.4.2.2
Parent bin: Phytohormone action > cytokinin > perception and signal transduction

Genes assigned to this bin (22):
LOC100780856, LOC102670292, LOC100817681, LOC100817844, LOC100787544, LOC100814937, LOC100306589, LOC100306665, LOC100803400, Glyma.07G253100, LOC100500044, LOC100305640, LOC100798055, LOC100776020, Glyma.03G148600, Glyma.07G015600, LOC100800310, LOC102668782, LOC100789608, LOC100794149, LOC100777831, LOC102663041
